A KEGG organism pathway
Organism: Archaeoglobus sulfaticallidus (Prokaryotes > Archaea > Methanobacteriota > Archaeoglobus)
The steps and any description are KEGG's general ones. This genome's genes are matched to them by orthology.

[Reactions]
  1D-myo-Inositol 3-phosphate => myo-Inositol. 1D-myo-Inositol 3-phosphate + H2O <=> myo-Inositol + Orthophosphate (R01187, EC 3.1.3.25). Catalysed by myo-inositol-1(or 4)-monophosphatase: Asulf_00320.
  Inositol 1-phosphate => myo-Inositol. Inositol 1-phosphate + H2O <=> myo-Inositol + Orthophosphate (R01185, EC 3.1.3.25). Catalysed by myo-inositol-1(or 4)-monophosphatase: Asulf_00320.
  Glycerone phosphate => D-Glyceraldehyde 3-phosphate. D-Glyceraldehyde 3-phosphate <=> Glycerone phosphate (R01015, EC 5.3.1.1). Catalysed by triosephosphate isomerase (TIM): Asulf_01088.
  1D-myo-Inositol 3-phosphate => CDP-1L-myo-inositol. CTP + 1D-myo-Inositol 3-phosphate <=> Diphosphate + CDP-1L-myo-inositol (R09669, EC 2.7.7.74). Catalysed by 1L-myo-inositol 1-phosphate cytidylyltransferase / CDP-L-myo-inositol myo-inositolphosphotransferase: Asulf_00859.
  CDP-1L-myo-inositol + 1D-myo-Inositol 3-phosphate => Bis(1L-myo-inositol)-3,1'-phosphate 1-phosphate. CDP-1L-myo-inositol + 1D-myo-Inositol 3-phosphate <=> CMP + Bis(1L-myo-inositol)-3,1'-phosphate 1-phosphate (R09670, EC 2.7.8.34). Catalysed by 1L-myo-inositol 1-phosphate cytidylyltransferase / CDP-L-myo-inositol myo-inositolphosphotransferase: Asulf_00859.
  myo-Inositol 4-phosphate => myo-Inositol. myo-Inositol 4-phosphate + H2O <=> myo-Inositol + Orthophosphate (R01186, EC 3.1.3.25). Catalysed by myo-inositol-1(or 4)-monophosphatase: Asulf_00320.
  D-Glucose 6-phosphate <=> 1D-myo-Inositol 3-phosphate (R07324, EC 5.5.1.4). Catalysed by myo-inositol-1-phosphate synthase: Asulf_00725.

This pathway is Inositol phosphate metabolism - Archaeoglobus sulfaticallidus.
KEGG pathway ast00562
Class: Metabolism > Carbohydrate metabolism
